1-deoxy-D-xylulose 5-phosphate biosynthesis in Virgisporangium ochraceum

Class: Metabolic intermediate biosynthesis. Proteins placed by automatic annotation (unreviewed entries).

Sub-pathway: 1-deoxy-D-xylulose 5-phosphate from D-glyceraldehyde 3-phosphate and pyruvate
Step 1 of 1: 1-deoxy-D-xylulose-5-phosphate synthase (EC 2.2.1.7). Genes: dxs (Voc01_044600, A0A8J3ZUW6)
  D-glyceraldehyde 3-phosphate + pyruvate + H(+) = 1-deoxy-D-xylulose 5-phosphate + CO2 [RHEA:12605]
